A KEGG organism pathway
Organism: Roseibium porphyridii (Prokaryotes > Bacteria > Alphaproteobacteria > Roseibium)
Derived from the reference map by orthology, which does not show that the pathway is active here.

[Interactions and regulation (reference wiring, genes placed by orthology)]
K1718_15900 [iscS] activates sseA.
K1718_15900 [iscS] activates K1718_02140 [tusA].
moaD binds K1718_01865 [moeB].
moaD activates K1718_08745 [MOCS2B].
K1718_15900 [iscS] activates K1718_01865 [moeB].

[Genes]
K1718_15900: cysteine desulfurase family protein [K04487; EC 2.8.1.7]
sseA (K1718_16405): 3-mercaptopyruvate sulfurtransferase [K01011; EC 2.8.1.1, 2.8.1.2]
K1718_02140: sulfurtransferase TusA family protein [K04085; EC 2.8.1.-]
mnmA (K1718_08290): tRNA 2-thiouridine(34) synthase MnmA [K00566; EC 2.8.1.13]
K1718_08745: molybdenum cofactor biosynthesis protein MoaE [K03635; EC 2.8.1.12]
moaA (K1718_17105): GTP 3',8-cyclase MoaA [K03639; EC 4.1.99.22]
moaA (K1718_21115): GTP 3',8-cyclase MoaA [K03639; EC 4.1.99.22]
moaD (K1718_08750): molybdopterin converting factor subunit 1 [K03636]
K1718_01865: molybdopterin-synthase adenylyltransferase MoeB [K21029; EC 2.7.7.80]
moaC (K1718_14675): cyclic pyranopterin monophosphate synthase MoaC [K03637; EC 4.6.1.17]
mog (K1718_21120): molybdopterin adenylyltransferase [K03831; EC 2.7.7.75]
moaB (K1718_22420): molybdenum cofactor biosynthesis protein B [K03638; EC 2.7.7.75]

The pathway described above: Sulfur relay system - Roseibium porphyridii
KEGG pathway rpop04122
Class: Genetic Information Processing > Folding, sorting and degradation
